A KEGG organism pathway
Organism: Methylosinus sporium (Prokaryotes > Bacteria > Alphaproteobacteria > Methylosinus)
Genes are placed on KEGG's reference pathway by orthology. The organism may not use every step.
Only part of this genome's gene assignments is listed here.

## Reaction sequence 1 (genes listed for only part of it)
(1) 3-Phospho-D-glycerate => 3-Phosphonooxypyruvate. 3-Phospho-D-glycerate + NAD+ <=> 3-Phosphonooxypyruvate + NADH + H+ (R01513, EC 1.1.1.95). Catalysed by D-3-phosphoglycerate dehydrogenase / 2-oxoglutarate reductase: serA (MSP5_001906).
(2) 3-Phosphonooxypyruvate => O-Phospho-L-serine. Reaction R04173.
(3) O-Phospho-L-serine => L-Serine. O-Phospho-L-serine + H2O <=> L-Serine + Orthophosphate (R00582, EC 3.1.3.3). Catalysed by phosphoserine phosphatase: serB (MSP5_000216).

## Reaction sequence 2 (genes listed for only part of it)
(1) D-Ribulose 5-phosphate + Formaldehyde => D-arabino-Hex-3-ulose 6-phosphate. Reaction R05338.
(2) D-arabino-Hex-3-ulose 6-phosphate => D-Fructose 6-phosphate. Reaction R05339.
(3) D-Fructose 6-phosphate => D-Fructose 1,6-bisphosphate. ATP + D-Fructose 6-phosphate <=> ADP + D-Fructose 1,6-bisphosphate (R00756, EC 2.7.1.11). Catalysed by ATP-dependent phosphofructokinase / diphosphate-dependent phosphofructokinase: MSP5_003530.
(4) D-Fructose 1,6-bisphosphate <=> D-Glyceraldehyde 3-phosphate. D-Fructose 1,6-bisphosphate <=> Glycerone phosphate + D-Glyceraldehyde 3-phosphate (R01068, EC 4.1.2.13). Catalysed by fructose-bisphosphate aldolase, class II: fba (MSP5_003698).

## Further reactions
- 2-Phospho-D-glycerate <=> Phosphoenolpyruvate. 2-Phospho-D-glycerate <=> Phosphoenolpyruvate + H2O (R00658, EC 4.2.1.11). Catalysed by enolase 1/2/3: eno (MSP5_002192).
- Phosphoenolpyruvate => Oxaloacetate. Orthophosphate + Oxaloacetate <=> H2O + Phosphoenolpyruvate + CO2 (R00345, EC 4.1.1.31). Catalysed by phosphoenolpyruvate carboxylase: MSP5_002851.
- Oxaloacetate => (S)-Malate. (S)-Malate + NAD+ <=> Oxaloacetate + NADH + H+ (R00342, EC 1.1.1.37). Catalysed by malate dehydrogenase: mdh (MSP5_001848).
- (S)-Malate => L-Malyl-CoA. ATP + (S)-Malate + CoA <=> ADP + Orthophosphate + L-Malyl-CoA (R01256, EC 6.2.1.9). Catalysed by malate-CoA ligase subunit alpha: sucD (MSP5_002850).
- Formylmethanofuran => 5-Formyl-5,6,7,8-tetrahydromethanopterin. Formylmethanofuran + 5,6,7,8-Tetrahydromethanopterin <=> Methanofuran + 5-Formyl-5,6,7,8-tetrahydromethanopterin (R03390, EC 2.3.1.101). Catalysed by formylmethanofuran--tetrahydromethanopterin N-formyltransferase: fhcD (MSP5_002441).
- 5-Formyl-5,6,7,8-tetrahydromethanopterin <=> 5,10-Methenyltetrahydromethanopterin. 5,10-Methenyltetrahydromethanopterin + H2O <=> 5-Formyl-5,6,7,8-tetrahydromethanopterin + H+ (R03464, EC 3.5.4.27). Catalysed by methenyltetrahydromethanopterin cyclohydrolase: mch (MSP5_003260).
- Acetate <=> Acetyl-CoA. ATP + Acetate + CoA <=> AMP + Diphosphate + Acetyl-CoA (R00235, EC 6.2.1.1). Catalysed by acetyl-CoA synthetase: acs (MSP5_002799).
- (2R)-3-Sulfolactate => 3-Sulfopyruvate. (2R)-3-Sulfolactate + NAD+ <=> 3-Sulfopyruvate + NADH + H+ (R07136, EC 1.1.1.37). Catalysed by malate dehydrogenase: mdh.
- D-Fructose 1,6-bisphosphate => D-Fructose 6-phosphate. D-Fructose 1,6-bisphosphate + H2O <=> D-Fructose 6-phosphate + Orthophosphate (R00762, EC 3.1.3.11). Catalysed by fructose-1,6-bisphosphatase II / sedoheptulose-1,7-bisphosphatase: glpX (MSP5_001576).
- Methane => Methanol. Methane + Oxygen + NADH + H+ <=> Methanol + NAD+ + H2O (R01142, EC 1.14.13.25). Catalysed by methane monooxygenase regulatory protein B: MSP5_002021.
- Methane => Methanol. Methane + Hydroquinone + Oxygen <=> Methanol + Quinone + H2O (R09518, EC 1.14.18.3). Catalysed by methane/ammonia monooxygenase subunit C: MSP5_001190.
- Formate => CO2. Formate + NAD+ <=> H+ + CO2 + NADH (R00519, EC 1.17.1.9). Catalysed by formate dehydrogenase major subunit: fdhF (MSP5_000962), fdhF (MSP5_002901).
- 5,6,7,8-Tetrahydromethanopterin + Formaldehyde => 5,10-Methylenetetrahydromethanopterin. 5,6,7,8-Tetrahydromethanopterin + Formaldehyde <=> 5,10-Methylenetetrahydromethanopterin + H2O (R08058, EC 4.2.1.147). Catalysed by 5,6,7,8-tetrahydromethanopterin hydro-lyase: fae (MSP5_002064), fae (MSP5_003143), fae (MSP5_003256), fae (MSP5_003257).

## Other genes on the map
- MSP5_002458: VWA domain-containing protein [K16259]

The pathway described above: Methane metabolism - Methylosinus sporium
KEGG pathway mspr00680
Class: Metabolism > Energy metabolism

Methane is metabolized principally by methanotrophs and methanogens in the global carbon cycle. Methanotrophs consume methane as the only source of carbon, while methanogens produce methane as a metabolic byproduct. Methylotrophs, which are microorganisms that can obtain energy for growth by oxidizing one-carbon compounds, such as methanol and methane, are situated between methanotrophs and methanogens. Methanogens can obtain energy for growth by converting a limited number of substrates to methane under anaerobic conditions. Three types of methanogenic pathways are known: CO2 to methane, methanol to methane, and acetate to methane. Methanogens use 2-mercaptoethanesulfonate (CoM; coenzyme M) as the terminal methyl carrier in methanogenesis and have four enzymes for CoM biosynthesis. Coenzyme B-Coenzyme M heterodisulfide reductase (Hdr), requiring for the final reaction steps of methanogenic pathway, is divided into two types: cytoplasmic HdrABC in most methanogens and membrane-bound HdrED in Methanosarcina species. In methanotrophs and methyltrophs methane is oxidized to form formaldehyde, which is at the diverging point for further oxidation to CO2 for energy source and assimilation for biosynthesis. There are three pathways that convert formaldehyde to C2 or C3 compounds: serine pathway, ribulose monophosphate pathway, and xylulose monophosphate pathway. The first two pathways are found in prokaryotes and the third is found in yeast. As a special case of methylotrophs, various amines can be used as carbon sources in trimethylamine metabolism.

## Modules complete in this genome
- Formaldehyde assimilation, serine pathway (M00346)
